Nucleotide Salvage Pathway in Xenophilus azovorans DSM 13620
Subsystem of EMBL GEMs Xenophilus azovorans DSM 13620, a genome-scale metabolic model of Xenophilus azovorans DSM 13620. It holds 89 reactions and 66 genes.
The model file names no subsystems; reactions are grouped by the subsystem or pathway that their identifiers have in BiGG, VMH, KEGG or MetaCyc, so a group may be only a fragment of its pathway.

1. Adenylate kinase (ADK1), EC 2.7.4.3
   AMP + ATP ⇌ 2 ADP  (cytosol)
   Genes: WP_038209192.1

2. Adentylate kinase (GTP) (ADK3), EC 2.7.4.4
   AMP + GTP ⇌ ADP + GDP  (cytosol)
   Genes: WP_038209192.1

3. Adenylate cyclase (ADNCYC), EC 4.6.1.1
   ATP → CAMP + Diphosphate  (cytosol)
   Genes: WP_038211228.1 or WP_038216790.1 or WP_051953792.1

4. 3',5'-cyclic-nucleotide phosphodiesterase (PDE1), EC 3.1.4.53
   CAMP + H2O → AMP + H+  (cytosol)
   Genes: WP_038206404.1

5. ADPribose diphosphatase (ADPRDP), EC 3.6.1.13
   ADPribose + H2O → AMP + 2 H+ + Alpha-D-Ribose 5-phosphate  (cytosol)
   Genes: WP_038208668.1 or WP_038212815.1 or WP_038214056.1

6. AMP nucleosidase (AMPN), EC 3.2.2.4
   AMP + H2O → Adenine + Alpha-D-Ribose 5-phosphate  (cytosol)
   Genes: WP_038211242.1

7. Adenine deaminase (ADD), EC 3.5.4.2
   Adenine + H+ + H2O → Hypoxanthine + Ammonium  (cytosol)
   Genes: WP_038200272.1

8. Hypoxanthine dehydrogenase (HXAND), EC 1.17.1.4
   H2O + Hypoxanthine + NAD+ → H+ + NADH + Xanthine  (cytosol)
   Genes: WP_038203383.1 or WP_038205605.1 or (WP_038218258.1 and WP_038218260.1)

9. Xanthine dehydrogenase (XAND), EC 1.17.1.4
   H2O + NAD+ + Xanthine → H+ + NADH + Urate  (cytosol)
   Genes: WP_038203383.1 or WP_038205605.1 or WP_038212119.1 or (WP_038218258.1 and WP_038218260.1)

10. Xanthine phosphoribosyltransferase (XPPT), EC 2.4.2.8
   5-Phospho-alpha-D-ribose 1-diphosphate + Xanthine → Diphosphate + Xanthosine 5'-phosphate  (cytosol)
   Genes: WP_038210315.1

11. 5'-nucleotidase (XMP) (NTD10), EC 3.1.3.5
   H2O + Xanthosine 5'-phosphate → Phosphate + Xanthosine  (cytosol)
   Genes: WP_038209411.1 or WP_038210545.1

12. Hypoxanthine phosphoribosyltransferase (Hypoxanthine) (HXPRT), EC 2.4.2.8
   Hypoxanthine + 5-Phospho-alpha-D-ribose 1-diphosphate → IMP + Diphosphate  (cytosol)
   Genes: WP_038210315.1

13. 5'-nucleotidase (IMP) (NTD11), EC 3.1.3.5
   H2O + IMP → Inosine + Phosphate  (cytosol)
   Genes: WP_038209411.1 or WP_038210545.1

14. Insosine kinase (INSK), EC 2.7.1.73
   ATP + Inosine → ADP + H+ + IMP  (cytosol)

15. Purine-nucleoside phosphorylase (Deoxyinosine) (PUNP6), EC 2.4.2.4
   Deoxyinosine + Phosphate ⇌ 2-Deoxy-D-ribose 1-phosphate + Hypoxanthine  (cytosol)

16. Deoxyuridine phosphorylase (DURIPP), EC 2.4.2.4
   Deoxyuridine + Phosphate ⇌ 2-Deoxy-D-ribose 1-phosphate + Uracil  (cytosol)
   Genes: WP_038212608.1

17. Thymidine phosphorylase (TMDPP), EC 2.4.2.4
   Phosphate + Thymidine ⇌ 2-Deoxy-D-ribose 1-phosphate + Thymine  (cytosol)
   Genes: WP_038212608.1

18. Pyrimidine oxygenase (PYROX)
   H+ + NADH + O2 + Uracil → NAD+ + Ureidoacrylate peracid  (cytosol)

19. Peroxyureidoacrylate hydrolase (URACPAH), EC 3.5.1.110
   H2O + Ureidoacrylate peracid → Carbamate + H+ + Peroxyaminoacrylate  (cytosol)
   Genes: WP_038216719.1

20. Carbamate deaminase (CBMD), EC 4.2.1.104
   Carbamate + 2 H+ → CO2 + Ammonium  (cytosol)
   Genes: none (spontaneous)

21. Peroxyaminoacrylate reductase (POAACR)
   NADH + Peroxyaminoacrylate → 3-Aminoacrylate + H2O + NAD+  (cytosol)
   Genes: WP_038216893.1

22. 3-aminoacrylate hydrolase (3AMACHYD), EC 3.5.1.-
   3-Aminoacrylate + H+ + H2O → Malonate semialdehyde + Ammonium  (cytosol)
   Genes: WP_038212627.1 or WP_038216726.1

23. Uracil phosphoribosyltransferase (UPPRT), EC 2.4.2.9
   5-Phospho-alpha-D-ribose 1-diphosphate + Uracil → Diphosphate + UMP  (cytosol)
   Genes: WP_038207874.1 or WP_038209082.1

24. 5'-nucleotidase (UMP) (NTD2), EC 3.1.3.5
   H2O + UMP → Phosphate + Uridine  (cytosol)
   Genes: WP_038201242.1 or WP_038209411.1 or WP_038210545.1

25. Uridine kinase  ATPUridine (URIK1), EC 2.7.1.48
   ATP + Uridine → ADP + H+ + UMP  (cytosol)
   Genes: WP_038202119.1

26. UMP kinase (UMPK), EC 2.7.4.4
   ATP + UMP ⇌ ADP + UDP  (cytosol)
   Genes: WP_038210383.1

27. Uridine kinase (GTP:Uridine) (URIK2), EC 2.7.1.48
   GTP + Uridine → GDP + H+ + UMP  (cytosol)
   Genes: WP_038202119.1

28. Ap4A synthetase (AP4AS), EC 2.7.7
   2 ATP + H+ → P1,P4-Bis(5'-adenosyl) tetraphosphate + Diphosphate  (cytosol)
   Genes: WP_038208594.1

29. Ap4A hydrolase (AP4AH), EC 3.6.1.41
   P1,P4-Bis(5'-adenosyl) tetraphosphate + H2O → 2 ADP + 2 H+  (cytosol)
   Genes: WP_038211817.1

30. ATP amine hydrolysis (spontaneous) (ATPHs), EC 3.5.4.18
   ATP + H+ + H2O → ITP + Ammonium  (cytosol)
   Genes: none (spontaneous)

31. Adentylate kinase (ITP) (ADK4)
   AMP + ITP ⇌ ADP + IDP  (cytosol)
   Genes: WP_038209192.1

32. Nucleoside-triphosphatase (ITP) (NTP10), EC 3.6.1.5
   H2O + ITP → H+ + IDP + Phosphate  (cytosol)
   Genes: WP_038217842.1

33. Nucleoside triphosphate pyrophosphorylase (itp) (NTPP9), EC 3.6.1.8
   H2O + ITP → H+ + IMP + Diphosphate  (cytosol)
   Genes: WP_038205737.1

34. Cytosine deaminase (CSND), EC 3.5.4.1
   Cytosine + H+ + H2O → Ammonium + Uracil  (cytosol)
   Genes: WP_038211916.1 or WP_038216797.1 or WP_051953795.1

35. Diguanylate cyclase (DGUNC)
   2 GTP → 2 Diphosphate + Cyclic diguanosine monophosphate  (cytosol)
   Genes: WP_038211725.1 or WP_038211726.1 or WP_038213848.1 or WP_038218035.1 or WP_051953402.1 or WP_051953849.1 or WP_051953850.1 or WP_084216980.1

36. GTP amine hydrolysis (spontaneous) (GTPHs)
   GTP + H+ + H2O → Ammonium + XTP  (cytosol)
   Genes: none (spontaneous)

37. Nucleoside triphosphate pyrophosphorylase (xtp) (NTPP11), EC 3.6.1.66
   H2O + XTP → H+ + Diphosphate + Xanthosine 5'-phosphate  (cytosol)
   Genes: WP_038205737.1

38. Guanine deaminase (GUAD), EC 3.5.4.3
   Guanine + H+ + H2O → Ammonium + Xanthine  (cytosol)
   Genes: WP_038203078.1 or WP_038210859.1 or WP_038211812.1

39. Guanine phosphoribosyltransferase (GUAPRT), EC 2.4.2.8
   Guanine + 5-Phospho-alpha-D-ribose 1-diphosphate → GMP + Diphosphate  (cytosol)
   Genes: WP_038210315.1

40. Guanylate kinase (GMP:ATP) (GK1), EC 2.7.4.8
   ATP + GMP ⇌ ADP + GDP  (cytosol)
   Genes: WP_038206994.1

41. 5'-nucleotidase (GMP) (NTD9), EC 3.1.3.5
   GMP + H2O → Guanosine + Phosphate  (cytosol)
   Genes: WP_038209411.1

42. Linear diguanylate phosphodiesterase (LDGUNPD)
   H2O + 5-Phosphoguanylyl(3->5)guanosine → 2 GMP + H+  (cytosol)

43. Nucleoside-diphosphate kinase (ATP:GDP) (NDPK1), EC 2.7.4.6
   ATP + GDP ⇌ ADP + GTP  (cytosol)
   Genes: WP_038209192.1 or WP_038210293.1

44. Nucleoside-diphosphate kinase (ATP:UDP) (NDPK2), EC 2.7.4.6
   ATP + UDP ⇌ ADP + UTP  (cytosol)
   Genes: WP_038209192.1 or WP_038210293.1

45. Ribonucleoside triphosphate reductase  UTP (RNTR4), EC 1.17.4.2
   Reduced thioredoxin + UTP → DUTP + H2O + Oxidized thioredoxin  (cytosol)
   Genes: WP_038213339.1

46. DUTP diphosphatase (DUTPDP), EC 3.6.1.23
   DUTP + H2O → DUMP + H+ + Diphosphate  (cytosol)
   Genes: WP_038207649.1

47. 5'-nucleotidase (dUMP) (NTD1), EC 3.1.3.89
   DUMP + H2O → Deoxyuridine + Phosphate  (cytosol)
   Genes: WP_038201242.1 or WP_038209411.1 or WP_038210545.1

48. Deoxyuridine kinase (ATP:Deoxyuridine) (DURIK1), EC 2.7.1.21
   ATP + Deoxyuridine → ADP + DUMP + H+  (cytosol)

49. Thymidylate synthase (TMDS), EC 2.1.1.45
   DUMP + 5,10-Methylenetetrahydrofolate → 7,8-Dihydrofolate + DTMP  (cytosol)
   Genes: WP_038213361.1 or WP_084217193.1

50. DTMP kinase (DTMPK), EC 2.7.4.9
   ATP + DTMP ⇌ ADP + DTDP  (cytosol)
   Genes: WP_038216646.1

51. Nucleoside-diphosphate kinase (ATP:dTDP) (NDPK4), EC 2.7.4.6
   ATP + DTDP ⇌ ADP + DTTP  (cytosol)
   Genes: WP_038209192.1 or WP_038210293.1

52. 5'-nucleotidase (dTMP) (NTD5), EC 3.1.3.89
   DTMP + H2O → Phosphate + Thymidine  (cytosol)
   Genes: WP_038201242.1 or WP_038209411.1 or WP_038210545.1

53. Uridylate kinase (dUMP) (URIDK2r), EC 2.7.4.9
   ATP + DUMP ⇌ ADP + DUDP  (cytosol)
   Genes: WP_038210383.1 or WP_038216646.1

54. Nucleoside-diphosphate kinase (ATP:dUDP) (NDPK6), EC 2.7.4.6
   ATP + DUDP ⇌ ADP + DUTP  (cytosol)
   Genes: WP_038209192.1 or WP_038210293.1

55. Nicotinate-nucleotide adenylyltransferase (NNATr), EC 2.7.7.18
   ATP + H+ + Nicotinate D-ribonucleotide ⇌ Deamino-NAD+ + Diphosphate  (cytosol)
   Genes: WP_038208952.1 or WP_038216001.1

56. 5'-nucleotidase (dCMP) (NTD3), EC 3.1.3.89
   DCMP + H2O → Deoxycytidine + Phosphate  (cytosol)
   Genes: WP_038209411.1 or WP_038210545.1

57. 5'-nucleotidase (CMP) (NTD4), EC 3.1.3.91
   CMP + H2O → Cytidine + Phosphate  (cytosol)
   Genes: WP_038209411.1 or WP_038210545.1

58. ATP:cytidine 5'-phosphotransferase (CYTDK1), EC 2.7.1.48
   ATP + Cytidine → ADP + CMP + H+  (cytosol)
   Genes: WP_038202119.1

59. Cytidine kinase (GTP) (CYTDK2), EC 2.7.1.48
   Cytidine + GTP → CMP + GDP + H+  (cytosol)
   Genes: WP_038202119.1

60. 5'-nucleotidase (AMP) (NTD7), EC 3.1.3.5
   AMP + H2O → Adenosine + Phosphate  (cytosol)
   Genes: WP_038209411.1 or WP_038210545.1

61. Adenosine deaminase (ADA), EC 3.5.4.4
   Adenosine + H+ + H2O → Inosine + Ammonium  (cytosol)
   Genes: WP_038218235.1

62. Adenosine kinase (ADNK1), EC 2.7.1.74
   Adenosine + ATP → ADP + AMP + H+  (cytosol)
   Genes: WP_038209192.1 or WP_038210525.1

63. Nucleoside-triphosphatase (GTP) (NTP3), EC 3.6.5.6
   GTP + H2O → GDP + H+ + Phosphate  (cytosol)
   Genes: WP_038217842.1

64. Nucleoside triphosphate pyrophosphorylase (gtp) (NTPP2), EC 3.6.1.8
   GTP + H2O → GMP + H+ + Diphosphate  (cytosol)
   Genes: WP_038209635.1

65. Ribonucleoside-diphosphate reductase (ADP) (RNDR1), EC 1.17.4.1
   ADP + Reduced thioredoxin → DADP + H2O + Oxidized thioredoxin  (cytosol)
   Genes: WP_038215789.1 or WP_038216370.1 or (WP_038210528.1 and WP_038210529.1)

66. Deoxyadenylate kinase (DADK), EC 2.7.4.3
   ATP + DAMP ⇌ ADP + DADP  (cytosol)
   Genes: WP_038209192.1 or WP_038217893.1

67. Nucleoside-diphosphate kinase (ATP:dADP) (NDPK8), EC 2.7.4.6
   ATP + DADP ⇌ ADP + DATP  (cytosol)
   Genes: WP_038209192.1 or WP_038210293.1

68. DATP amine hydrolysis (spontaneous) (DATPHs)
   DATP + H+ + H2O → DITP + Ammonium  (cytosol)
   Genes: none (spontaneous)

69. Nucleoside triphosphate pyrophosphorylase (ditp) (NTPP10), EC 3.6.1.66
   DITP + H2O → DIMP + H+ + Diphosphate  (cytosol)
   Genes: WP_038205737.1

70. 5'-nucleotidase (dIMP) (NTD12)
   DIMP + H2O → Deoxyinosine + Phosphate  (cytosol)
   Genes: WP_038209411.1

71. Nucleoside triphosphate pyrophosphorylase (datp) (NTPP5), EC 3.6.1.19
   DATP + H2O → DAMP + H+ + Diphosphate  (cytosol)
   Genes: WP_038210894.1

72. 5'-nucleotidase (dAMP) (NTD6), EC 3.1.3.89
   DAMP + H2O → Deoxyadenosine + Phosphate  (cytosol)
   Genes: WP_038209411.1 or WP_038210545.1

73. Deoxyadenosine deaminase (DADA), EC 3.5.4.4
   Deoxyadenosine + H+ + H2O → Deoxyinosine + Ammonium  (cytosol)
   Genes: WP_038218235.1

74. Ribonucleoside-diphosphate reductase (GDP) (RNDR2), EC 1.17.4.1
   GDP + Reduced thioredoxin → DGDP + H2O + Oxidized thioredoxin  (cytosol)
   Genes: WP_038215789.1 or WP_038216370.1 or (WP_038210528.1 and WP_038210529.1)

75. Deoxyguanylate kinase (dGMP:ATP) (DGK1), EC 2.7.4.8
   ATP + DGMP ⇌ ADP + DGDP  (cytosol)
   Genes: WP_038206994.1

76. Nucleoside-diphosphate kinase (ATP:dGDP) (NDPK5), EC 2.7.4.6
   ATP + DGDP ⇌ ADP + DGTP  (cytosol)
   Genes: WP_038209192.1 or WP_038210293.1

77. Nucleoside triphosphate pyrophosphorylase (dgtp) (NTPP1), EC 3.6.1.19
   DGTP + H2O → DGMP + H+ + Diphosphate  (cytosol)
   Genes: WP_038209635.1

78. 5'-nucleotidase (dGMP) (NTD8), EC 3.1.3.89
   DGMP + H2O → Deoxyguanosine + Phosphate  (cytosol)
   Genes: WP_038209411.1 or WP_038210545.1

79. Nucleoside triphosphate tripolyhydrolase (NTPTP1), EC 3.1.5.1
   DGTP + H2O → Deoxyguanosine + Inorganic triphosphate  (cytosol)
   Genes: WP_038208794.1

80. Ribonucleoside-diphosphate reductase (UDP) (RNDR4), EC 1.17.4.1
   Reduced thioredoxin + UDP → DUDP + H2O + Oxidized thioredoxin  (cytosol)
   Genes: WP_038215789.1 or WP_038216370.1 or (WP_038210528.1 and WP_038210529.1)

81. Ribonucleoside triphosphate reductase  ATP (RNTR1), EC 1.17.4.2
   ATP + Reduced thioredoxin → DATP + H2O + Oxidized thioredoxin  (cytosol)
   Genes: WP_038213339.1

82. Ribonucleoside triphosphate reductase  GTP (RNTR2), EC 1.17.4.2
   GTP + Reduced thioredoxin → DGTP + H2O + Oxidized thioredoxin  (cytosol)
   Genes: WP_038213339.1

83. Ribonucleoside-triphosphate reductase (GTP) (flavodoxin) (RNTR2c)
   GTP + Flavodoxin (reduced) - obsolete → DGTP + H2O + Flavodoxin (oxidized) - obsolete  (cytosol)

84. DCTP deaminase (DCTPD), EC 3.5.4.13
   DCTP + H+ + H2O → DUTP + Ammonium  (cytosol)
   Genes: WP_038211814.1

85. Nucleoside-diphosphate kinase (ATP:CDP) (NDPK3), EC 2.7.4.6
   ATP + CDP ⇌ ADP + CTP  (cytosol)
   Genes: WP_038209192.1 or WP_038210293.1

86. Nucleoside-triphosphatase (CTP) (NTP5), EC 3.6.1.5
   CTP + H2O → CDP + H+ + Phosphate  (cytosol)
   Genes: WP_038217842.1

87. Ribonucleoside-diphosphate reductase (CDP) (RNDR3), EC 1.17.4.1
   CDP + Reduced thioredoxin → DCDP + H2O + Oxidized thioredoxin  (cytosol)
   Genes: WP_038215789.1 or WP_038216370.1 or (WP_038210528.1 and WP_038210529.1)

88. Nucleoside-diphosphate kinase (ATP:dCDP) (NDPK7), EC 2.7.4.6
   ATP + DCDP ⇌ ADP + DCTP  (cytosol)
   Genes: WP_038209192.1 or WP_038210293.1

89. Ribonucleoside triphosphate reductase  CTP (RNTR3), EC 1.17.4.2
   CTP + Reduced thioredoxin → DCTP + H2O + Oxidized thioredoxin  (cytosol)
   Genes: WP_038213339.1

Genes: WP_038212627.1, WP_038216726.1, WP_038218235.1, WP_038200272.1, WP_038209192.1, WP_038211228.1, WP_038216790.1, WP_051953792.1, WP_038210525.1, WP_038208668.1, WP_038212815.1, WP_038214056.1, WP_038211242.1, WP_038211817.1, WP_038208594.1, WP_038211916.1, WP_038216797.1, WP_051953795.1, WP_038202119.1, WP_038217893.1, WP_038211814.1, WP_038206994.1, WP_038211725.1, WP_038211726.1, WP_038213848.1, WP_038218035.1, WP_051953402.1, WP_051953849.1, WP_051953850.1, WP_084216980.1, WP_038216646.1, WP_038212608.1, WP_038207649.1, WP_038203078.1, WP_038210859.1, WP_038211812.1, WP_038210315.1, WP_038203383.1, WP_038205605.1, WP_038218258.1, WP_038218260.1, WP_038210293.1, WP_038208952.1, WP_038216001.1, WP_038201242.1, WP_038209411.1, WP_038210545.1, WP_038217842.1, WP_038209635.1, WP_038205737.1, WP_038210894.1, WP_038208794.1, WP_038206404.1, WP_038216893.1, WP_038215789.1, WP_038216370.1, WP_038210528.1, WP_038210529.1, WP_038213339.1, WP_038213361.1, WP_084217193.1, WP_038210383.1, WP_038207874.1, WP_038209082.1, WP_038216719.1, WP_038212119.1